Pathway: Lysine biosynthesis - Nocardioides coralli
KEGG pathway ncq00300
Organism: Nocardioides coralli (Prokaryotes > Bacteria > Actinomycetota > Nocardioides)
Derived from the reference map by orthology, which does not show that the pathway is active here.
Class: Metabolism > Amino acid metabolism

## Lysine biosynthesis, succinyl-DAP pathway, aspartate => lysine (module M00016, complete in this genome)
Step 1: L-Aspartate => 4-Phospho-L-aspartate. ATP + L-Aspartate <=> ADP + 4-Phospho-L-aspartate (R00480, EC 2.7.2.4). Catalysed by aspartate kinase: K6T13_01100.
Step 2: 4-Phospho-L-aspartate => L-Aspartate 4-semialdehyde. L-Aspartate 4-semialdehyde + Orthophosphate + NADP+ <=> 4-Phospho-L-aspartate + NADPH + H+ (R02291, EC 1.2.1.11). Catalysed by aspartate-semialdehyde dehydrogenase: K6T13_01105.
Step 3: L-Aspartate 4-semialdehyde => (2S,4S)-4-Hydroxy-2,3,4,5-tetrahydrodipicolinate. L-Aspartate 4-semialdehyde + Pyruvate <=> (2S,4S)-4-Hydroxy-2,3,4,5-tetrahydrodipicolinate + H2O (R10147, EC 4.3.3.7). Catalysed by 4-hydroxy-tetrahydrodipicolinate synthase: dapA (K6T13_06990).
Step 4: (2S,4S)-4-Hydroxy-2,3,4,5-tetrahydrodipicolinate => 2,3,4,5-Tetrahydrodipicolinate. 2,3,4,5-Tetrahydrodipicolinate + NAD+ + H2O <=> (2S,4S)-4-Hydroxy-2,3,4,5-tetrahydrodipicolinate + NADH + H+ (R04198, EC 1.17.1.8). Catalysed by 4-hydroxy-tetrahydrodipicolinate reductase: dapB (K6T13_11225). Alternatively: 2,3,4,5-Tetrahydrodipicolinate + NADP+ + H2O <=> (2S,4S)-4-Hydroxy-2,3,4,5-tetrahydrodipicolinate + NADPH + H+ (R04199, EC 1.17.1.8). Catalysed by 4-hydroxy-tetrahydrodipicolinate reductase: dapB.
Step 5: 2,3,4,5-Tetrahydrodipicolinate => N-Succinyl-2-L-amino-6-oxoheptanedioate. Succinyl-CoA + 2,3,4,5-Tetrahydrodipicolinate + H2O <=> CoA + N-Succinyl-2-L-amino-6-oxoheptanedioate (R04365, EC 2.3.1.117). Catalysed by 2,3,4,5-tetrahydropyridine-2,6-dicarboxylate N-succinyltransferase: dapD (K6T13_13510).
Step 6: N-Succinyl-2-L-amino-6-oxoheptanedioate <=> N-Succinyl-LL-2,6-diaminoheptanedioate. N-Succinyl-LL-2,6-diaminoheptanedioate + 2-Oxoglutarate <=> N-Succinyl-2-L-amino-6-oxoheptanedioate + L-Glutamate (R04475, EC 2.6.1.17). Catalysed by acetylornithine/N-succinyldiaminopimelate aminotransferase: K6T13_07935; N-succinyldiaminopimelate aminotransferase: K6T13_15735.
Step 7: N-Succinyl-LL-2,6-diaminoheptanedioate => LL-2,6-Diaminoheptanedioate. N-Succinyl-LL-2,6-diaminoheptanedioate + H2O <=> Succinate + LL-2,6-Diaminoheptanedioate (R02734, EC 3.5.1.18). Catalysed by succinyl-diaminopimelate desuccinylase: dapE (K6T13_13495).
Step 8: LL-2,6-Diaminoheptanedioate <=> meso-2,6-Diaminoheptanedioate (R02735, EC 5.1.1.7). Catalysed by diaminopimelate epimerase: dapF (K6T13_02855).
Step 9: meso-2,6-Diaminoheptanedioate => L-Lysine. meso-2,6-Diaminoheptanedioate <=> L-Lysine + CO2 (R00451, EC 4.1.1.20). Catalysed by diaminopimelate decarboxylase: lysA (K6T13_05740).

## Further reactions
* meso-2,6-Diaminoheptanedioate => UDP-N-acetylmuramoyl-L-alanyl-gamma-D-glutamyl-meso-2,6-diaminopimelate. ATP + UDP-N-acetylmuramoyl-L-alanyl-D-glutamate + meso-2,6-Diaminoheptanedioate <=> ADP + Orthophosphate + UDP-N-acetylmuramoyl-L-alanyl-gamma-D-glutamyl-meso-2,6-diaminopimelate (R02788, EC 6.3.2.13). Catalysed by UDP-N-acetylmuramoyl-L-alanyl-D-glutamate--2,6-diaminopimelate ligase: K6T13_10680.
* UDP-N-acetylmuramoyl-L-alanyl-gamma-D-glutamyl-meso-2,6-diaminopimelate => UDP-N-acetylmuramoyl-L-alanyl-D-glutamyl-6-carboxy-L-lysyl-D-alanyl-D-alanine. ATP + UDP-N-acetylmuramoyl-L-alanyl-gamma-D-glutamyl-meso-2,6-diaminopimelate + D-Alanyl-D-alanine <=> ADP + Orthophosphate + UDP-N-acetylmuramoyl-L-alanyl-D-glutamyl-6-carboxy-L-lysyl-D-alanyl-D-alanine (R04617, EC 6.3.2.10). Catalysed by UDP-N-acetylmuramoyl-tripeptide--D-alanyl-D-alanine ligase: K6T13_10675.
* L-Homoserine <=> L-Aspartate 4-semialdehyde. L-Homoserine + NAD+ <=> L-Aspartate 4-semialdehyde + NADH + H+ (R01773, EC 1.1.1.3). Catalysed by homoserine dehydrogenase: K6T13_05745.
* L-Homoserine <=> L-Aspartate 4-semialdehyde. L-Homoserine + NADP+ <=> L-Aspartate 4-semialdehyde + NADPH + H+ (R01775, EC 1.1.1.3). Catalysed by homoserine dehydrogenase: K6T13_05745.

## Modules complete in this genome
* Lysine biosynthesis, succinyl-DAP pathway, aspartate => lysine (M00016)
